GMP biosynthesis in candidate division MSBL1 archaeon SCGC-AAA261D19

Class: Purine metabolism. Proteins placed by automatic annotation (unreviewed entries).

Sub-pathway: GMP from XMP (L-Gln route)
Step 1 of 1: GMP synthase (glutamine-hydrolyzing) (EC 6.3.5.2). Genes: AKJ43_00060 (A0A133V8V2)
  XMP + L-glutamine + ATP + H2O = GMP + L-glutamate + AMP + diphosphate + 2 H(+) [RHEA:11680]
